RNA processing > organelle machineries > RNA splicing > mitochondrial RNA splicing > group-II intron splicing > mCSF splicing factor
Arabidopsis thaliana, MapMan bin assignment (Mercator4 X4, Ensembl Plants 39)

Identifier: 16.10.1.2.1.8
Parent bin: RNA processing > organelle machineries > RNA splicing > mitochondrial RNA splicing > group-II intron splicing

Genes assigned to this bin (1):
- AT4G31010 (RNA-binding CRS1 / YhbY (CRM) domain-containing protein)
